Oryza sativa japonica: enzymatic reactions outside pathways, EC 1.17

Source: OryzaCyc

Reactions:
- a ribonucleoside pyrophosphate + Red-Thioredoxin => a 2'-deoxyribonucleoside 5'-pyrophosphate + Ox-Thioredoxin + H2O (EC 1.17.4.1; RIBONUCLEOSIDE-DIP-REDUCTI-RXN)
   enzyme: ribonucleoside-diphosphate reductase, encoded by Os06g0127900, Os06g0257450, Os06g0168600, Os02g0804900
- ferroheme o + H2O + 2 Acceptor => ferroheme a + 2 Donor-H2 (EC 1.17.99.9; RXN-18399)
   enzyme: heme a synthase, encoded by Os08g0496000
- formate + NAD+ <=> CO2 + NADH (EC 1.17.1.9; 1.2.1.2-RXN)
   enzyme: formate dehydrogenase, encoded by Os06g0486800, Os06g0486900
- vitamin K 2,3-epoxide + Protein-Red-Disulfides => phylloquinone + H2O + Protein-Ox-Disulfides (EC 1.17.4.4; 1.1.4.1-RXN)
   enzyme: vitamin-K-epoxide reductase (warfarin-sensitive), encoded by Os03g0131500
- phylloquinone + Protein-Red-Disulfides => phylloquinol + Protein-Ox-Disulfides (EC 1.17.4.4; RXN-19672)
   enzyme: vitamin-K-epoxide reductase (warfarin-sensitive), encoded by Os03g0131500
